One subsystem of Gut microbiome atlas model msp_1361, a genome-scale metabolic model of unclassified Porphyromonas (metagenomic species pangenome msp_1361): 4 reactions.
The model file names no subsystems; reactions are grouped by the subsystem or pathway that their identifiers have in BiGG, VMH, KEGG or MetaCyc, so a group may be only a fragment of its pathway.

- Methylisocitrate => Pyruvate + Succinate in the cytosol. (2S,3R)-3-Hydroxybutane-1,2,3-tricarboxylate pyruvate-lyase (EC 4.1.3.30), no gene assigned.
- Acetate + Acetoacetyl-CoA <=> Acetyl-CoA + Acetoacetate in the cytosol. Acetoacetyl-CoA:acetate CoA-transferase (EC 2.8.3.8), no gene assigned.
- Propionate + Lactoyl-CoA <=> Propionyl-CoA + L-Lactate in the cytosol. Acetyl-CoA:propanoate CoA-transferase (EC 2.8.3.1), no gene assigned.
- Phosphate + H+ + Propionyl-CoA <=> CoA + Propionyl phosphate in the cytosol. acetyl-CoA:phosphate acetyltransferase (EC 2.3.1.8), no gene assigned.

Subsystem: Propanoate metabolism